chlorophyll cycle

Organism: Citrullus lanatus subsp. vulgaris cv. Charleston Gray
Source: WatermelonCyc enzyme list, placed on PMN pathways by enzyme name (computationally predicted pathway/genome database)

Identifier: PWY-5068
Synonyms: chlorophyll b biosynthesis
Pathway class: Chlorophyll a Biosynthesis
Linked pathways: chlorophyll a -> chlorophyll a degradation I; phytyl diphosphate -> phytyl diphosphate biosynthesis; chlorophyllide a -> 3,8-divinyl-chlorophyllide a biosynthesis I (aerobic, light-dependent)
Evidence in the reference record: computational
References: PMID 9770552

Summary (from the reference record of this pathway):
General Information: Chlorophyll a (Chla) and chlorophyll b (Chlb) are the light harvesting pigments that function to capture photons and transfer them to the reaction centers. Chla and Chlb share the same structure except for the side chain at C-7 which is a methyl group in Chla and a formyl group in Chlb. Whereas the biosynthesis of Chla has been widely reported (see chlorophyll a biosynthesis I and chlorophyll a biosynthesis II), that of Chlb has been more elusive. Although it has long been known that Chla appears before Chlb when chlorophyll synthesis begins, little was known of the formation of the formyl group of Chlb. The discovery of the chlorophyllide a oxidase (CAO) showed that this enzyme was sufficient for the transition of a- to b-type chlorophyll pigments [PMID 10758481, 10468639]. The subsequent reduction of Chlb, back to Chla (and its hydrolysis to chlorophyllide a) suggested the existence of a cyclic pathway for chlorophylls interconversion [PMID 8576141, 16228557].

Steps:
1. chlorophyllide b + phytyl diphosphate + 2 H+ => chlorophyll b + diphosphate (EC 2.5.1.62; RXN-7674)
   no enzyme is linked to this step in the database
   follows step 7
2. chlorophyll b + NAD(P)H => 71-hydroxychlorophyll a + NAD(P)+ (EC 1.1.1.294; RXN-7678)
   enzyme: chlorophyll b reductase, encoded by CLCG06G008580, CLCG08G008480
3. 71-hydroxychlorophyll a + 2 reduced ferredoxin [iron-sulfur] cluster + 2 H+ => chlorophyll a + 2 oxidized ferredoxin [iron-sulfur] cluster + H2O (EC 1.17.7.2; RXN-7679)
   enzyme: 71-hydroxychlorophyll a reductase, encoded by CLCG05G003790
4. chlorophyll a + diphosphate => chlorophyllide a + phytyl diphosphate + H+ (EC 2.5.1.62; RXN1F-66)
   enzyme: chlorophyll synthetase, encoded by CLCG04G006920
5. chlorophyllide a + dioxygen + NADPH + H+ => 71-hydroxychlorophyllide a + H2O + NADP+ (EC 1.13.12.14; RXN-7676)
   enzyme: Chlorophyllide a oxygenase, encoded by CLCG08G005680
6. 71-hydroxychlorophyllide a + dioxygen + NADPH + H+ => 71-dihydroxychlorophyllide a + H2O + NADP+ (EC 1.13.12.14; RXN-7677)
   enzyme: 71-hydroxychlorophyllide a monooxygenase, encoded by CLCG08G005680
7. 71-dihydroxychlorophyllide a => chlorophyllide b + H2O (RXN-18400; spontaneous)

Genes (5): CLCG06G008580, CLCG08G008480, CLCG05G003790, CLCG04G006920, CLCG08G005680
